# Sphingolipid metabolism - Capsulimonas corticalis
KEGG pathway ccot00600
Organism: Capsulimonas corticalis (Prokaryotes > Bacteria > Armatimonadota > Capsulimonas)
Derived from the reference map by orthology, which does not show that the pathway is active here.
Class: Metabolism > Lipid metabolism

## Reactions
3-Dehydrosphinganine => Sphinganine. Sphinganine + NADP+ <=> 3-Dehydrosphinganine + NADPH + H+ (R02978, EC 1.1.1.102). Catalysed by 3-dehydrosphinganine reductase: CCAX7_009720.
Digalactosylceramide => Galactosylceramide. Digalactosylceramide + H2O <=> Galactosylceramide + D-Galactose (R04019, EC 3.2.1.22). Catalysed by alpha-galactosidase: CCAX7_20050, CCAX7_58730; alpha-galactosidase: CCAX7_008810, CCAX7_24660.
Glucosylceramide => N-Acylsphingosine. Glucosylceramide + H2O <=> D-Glucose + N-Acylsphingosine (R01498, EC 3.2.1.45). Catalysed by glucosylceramidase: srfJ (CCAX7_40970).
Lactosylceramide => Glucosylceramide. Lactosylceramide + H2O <=> Glucosylceramide + D-Galactose (R03355, EC 3.2.1.23). Catalysed by beta-galactosidase: bga_1 (CCAX7_006080), bga_2 (CCAX7_10730), bga_3 (CCAX7_23440).
Gangliotriaosylceramide-II3 sulfate => Lactosylceramide sulfate. Gangliotriaosylceramide-II3 sulfate + H2O <=> Lactosylceramide sulfate + N-Acetyl-D-galactosamine (R12963, EC 3.2.1.52). Catalysed by hexosaminidase: CCAX7_30370, CCAX7_48780.
Globoside => alpha-D-Galactosyl-(1->4)-beta-D-galactosyl-(1->4)-beta-D-glucosyl-(1<->1)-ceramide. alpha-D-Galactosyl-(1->4)-beta-D-galactosyl-(1->4)-beta-D-glucosyl-(1<->1)-ceramide + N-Acetyl-D-galactosamine <=> Globoside + H2O (R04184, EC 3.2.1.52). Catalysed by hexosaminidase: CCAX7_30370, CCAX7_48780.
alpha-D-Galactosyl-(1->4)-beta-D-galactosyl-(1->4)-beta-D-glucosyl-(1<->1)-ceramide => Lactosylceramide. alpha-D-Galactosyl-(1->4)-beta-D-galactosyl-(1->4)-beta-D-glucosyl-(1<->1)-ceramide + H2O <=> D-Galactose + Lactosylceramide (R03618, EC 3.2.1.22). Catalysed by alpha-galactosidase: CCAX7_20050, CCAX7_58730; alpha-galactosidase: CCAX7_008810, CCAX7_24660.
N-Acetyl-D-galactosaminyl-(N-acetylneuraminyl)-D-galactosyl-D-glucosylceramide => GM3. N-Acetyl-D-galactosaminyl-(N-acetylneuraminyl)-D-galactosyl-D-glucosylceramide + H2O <=> GM3 + N-Acetyl-D-galactosamine (R04586, EC 3.2.1.52). Catalysed by hexosaminidase: CCAX7_30370, CCAX7_48780.
GA2 => Lactosylceramide. GA2 + H2O <=> Lactosylceramide + N-Acetyl-D-galactosamine (R03492, EC 3.2.1.52). Catalysed by hexosaminidase: CCAX7_30370, CCAX7_48780.
D-Glucosylsphingosine => Sphingosine. D-Glucosylsphingosine + H2O <=> D-Glucose + Sphingosine (R13178, EC 3.2.1.45). Catalysed by glucosylceramidase: srfJ.
